Organism: Nocardiopsis alba ATCC BAA-2165, genome GCF_000294515.1 (Actinomycetota); 8 of 11 orthologous groups of one pathway present.

- PrsA, Phosphoribosylpyrophosphate synthetase (COG0462; EC 2.7.6.1): B005_RS05260 (WP_014912904.1, 322 aa)
- HisG, ATP phosphoribosyltransferase (COG0040; EC 2.4.2.17): B005_RS07985 (WP_017532998.1, 284 aa)
- HisI2, Phosphoribosyl-ATP pyrophosphohydrolase (COG0140; EC 3.6.1.31): B005_RS07990 (WP_014913038.1, 87 aa)
- HisI1, Phosphoribosyl-AMP cyclohydrolase (COG0139; EC 3.5.4.19): B005_RS17420 (WP_014912843.1, 114 aa)
- HisA, Phosphoribosylformimino-5-aminoimidazole carboxamide ribonucleotide (ProFAR) isomerase (COG0106; EC 5.3.1.16): B005_RS17385 (WP_014908888.1, 252 aa)
- HisF, Imidazole glycerol-phosphate, synthase subunit (COG0107; EC 4.3.2.10): B005_RS17390 (WP_014909828.1, 257 aa)
- HisH, Imidazole glycerol-phosphate synthase, glutamine amidotransferase subunit (COG0118; EC 4.3.2.10): B005_RS17380 (WP_014911790.1, 217 aa)
- HisB2, Imidazole glycerol-phosphate dehydratase (COG0131; EC 4.2.1.19): B005_RS17370 (WP_014913322.1, 197 aa)
Not found in this genome: HisB1/GmhB (COG0241), HIS2 (COG1387), HisD (COG0141)

Pathway or system: Histidine biosynthesis.
